Protein modification > phosphorylation > TKL protein kinase superfamily > protein kinase (LRR-XII)
Petunia axillaris, MapMan bin assignment (PLAZA 5.0)

Identifier: 18.4.1.12
Parent bin: Protein modification > phosphorylation > TKL protein kinase superfamily

Genes assigned to this bin (15):
Peaxi162Scf00540g00520, Peaxi162Scf01313g00234, Peaxi162Scf00540g00523, Peaxi162Scf00079g02413, Peaxi162Scf00320g00619, Peaxi162Scf00683g00460, Peaxi162Scf01294g00007, Peaxi162Scf00415g00519, Peaxi162Scf00681g00023, Peaxi162Scf00119g00311, Peaxi162Scf00777g00110, Peaxi162Scf00263g00614, Peaxi162Scf00951g00336, Peaxi162Scf00079g02430, Peaxi162Scf00415g00077
